Cellular respiration > tricarboxylic acid cycle > fumarase
Chara braunii, MapMan bin assignment (PLAZA 5.0)

Identifier: 2.3.7
Parent bin: Cellular respiration > tricarboxylic acid cycle

Genes assigned to this bin (1):
- CBR_g26174
